MapMan bin: Nucleotide metabolism > purines > ribonucleotide (RN) anabolism > N-succinyl 5-aminoimidazole-4-carboxamide RN synthase
Species: Glycine max
Database: MapMan bin assignment (PLAZA 5.0)
Identifier: 6.1.1.7
Parent bin: Nucleotide metabolism > purines > ribonucleotide (RN) anabolism

Genes assigned to this bin (2):
- LOC100801209 (phosphoribosylaminoimidazole-succinocarboxamide synthase, chloroplastic)
- LOC100805369 (phosphoribosylaminoimidazole-succinocarboxamide synthase, chloroplastic)
